Organism: Rattus norvegicus (translated from human by orthology)
Evidence: text mining, prediction, high-throughput screens or automatic expansion of pathway diagrams; not curated as such by hand

Text-mined or predicted regulation:
- Transcription factors without a cited paper, each regulates transcription of [this gene product]: E2f4 [ENCODE-proximal]; Egr1, Ets1, Fos, Gata2 [PAZAR, DoRothEA confidence D]

Target: Fancb
Identifier: D4A5I2